Quorum sensing - Roseburia faecis
KEGG pathway rfc02024
Organism: Roseburia faecis (Prokaryotes > Bacteria > Clostridia > Roseburia)
Projected from a reference pathway through KEGG orthologs, so not all of it need apply to this organism.
Class: Cellular Processes > Cellular community - prokaryotes

Interactions and regulation (reference wiring, genes placed by orthology):
  ACIRUI_06925 [luxS] is linked to R-THMF (relation type not given).
  ACIRUI_01015 [nisK]/ACIRUI_09880 [nisK] activates ACIRUI_01010 [nisR]/ACIRUI_02330 [nisR]/ACIRUI_09885 [nisR] by phosphorylation.
  ACIRUI_01010 [nisR]/ACIRUI_02330 [nisR]/ACIRUI_09885 [nisR] induces expression of ACIRUI_01015 [nisK]/ACIRUI_09880 [nisK], ACIRUI_01010 [nisR]/ACIRUI_02330 [nisR]/ACIRUI_09885 [nisR], ACIRUI_09900 [nisF], ACIRUI_09895 [nisE] and ACIRUI_09890 [nisG].

Genes:
  ACIRUI_06925: S-ribosylhomocysteine lyase [K07173; EC 4.4.1.21]
  trpE (ACIRUI_04605): (GenBank) anthranilate synthase component I [K01657; EC 4.1.3.27]
  ACIRUI_04600: anthranilate synthase component II [K01658; EC 4.1.3.27]
  ACIRUI_04410: 3-deoxy-7-phosphoheptulonate synthase [K01626; EC 2.5.1.54]
  ACIRUI_00820: response regulator transcription factor [K07667]
  ACIRUI_12885: cellulase family glycosylhydrolase [K01218; EC 3.2.1.78]
  ribD (ACIRUI_06470): (GenBank) bifunctional diaminohydroxyphosphoribosylaminopyrimidine deaminase/5-amino-6-(5-phosphoribosylamino)uracil reductase RibD [K11752; EC 3.5.4.26, 1.1.1.193]
  ACIRUI_04100: cyclic lactone autoinducer peptide [K07800]
  ACIRUI_04170: cyclic lactone autoinducer peptide [K07800]
  ACIRUI_05655: cyclic lactone autoinducer peptide [K07800]
  ACIRUI_08910: cyclic lactone autoinducer peptide [K07800]
  ACIRUI_00065: accessory gene regulator B family protein [K07813]
  ACIRUI_04095: accessory gene regulator ArgB-like protein [K07813]
  ACIRUI_04140: accessory gene regulator B family protein [K07813]
  ACIRUI_08045: accessory gene regulator B family protein [K07813]
  ACIRUI_08905: accessory gene regulator ArgB-like protein [K07813]
  ACIRUI_15670: ABC transporter substrate-binding protein [K15580]
  ACIRUI_15650: ABC transporter permease [K15581]
  ACIRUI_15655: ABC transporter permease [K15582]
  ACIRUI_15660: ABC transporter ATP-binding protein [K15583]
  ACIRUI_15665: ABC transporter ATP-binding protein [K10823]
  ACIRUI_15820: protein translocase subunit SecDF [K12257]
  secE (ACIRUI_14470): (GenBank) preprotein translocase subunit SecE [K03073]
  secG (ACIRUI_00635): (GenBank) preprotein translocase subunit SecG [K03075]
  secY (ACIRUI_14755): (GenBank) preprotein translocase subunit SecY [K03076]
  yajC (ACIRUI_04840): (GenBank) preprotein translocase subunit YajC [K03210]
  secA (ACIRUI_08795): (GenBank) preprotein translocase subunit SecA [K03070; EC 7.4.2.8]
  ftsY (ACIRUI_01465): (GenBank) signal recognition particle-docking protein FtsY [K03110]
  ffh (ACIRUI_01480): (GenBank) signal recognition particle protein [K03106; EC 3.6.5.4]
  spo0A (ACIRUI_03830): (GenBank) sporulation transcription factor Spo0A [K07699]
  ACIRUI_01015: ATP-binding protein [K20487; EC 2.7.13.3]
  ACIRUI_09880: sensor histidine kinase [K20487; EC 2.7.13.3]
  ACIRUI_01010: response regulator transcription factor [K20488]
  ACIRUI_02330: response regulator transcription factor [K20488]
  ACIRUI_09885: response regulator transcription factor [K20488]
  ACIRUI_09900: lantibiotic protection ABC transporter ATP-binding protein [K20490]
  ACIRUI_09895: lantibiotic immunity ABC transporter MutE/EpiE family permease subunit [K20491]
  ACIRUI_09890: lantibiotic immunity ABC transporter MutG family permease subunit [K20492]
  ACIRUI_02335
